Phospholipid metabolism in Pelagibacterium halotolerans B2

Class: Lipid metabolism. Proteins placed by automatic annotation (unreviewed entries).

Member: acyl phosphate:glycerol-3-phosphate acyltransferase (EC 2.3.1.275). Genes: plsY (KKY_1604, G4RBC3)
  an acyl phosphate + sn-glycerol 3-phosphate = a 1-acyl-sn-glycero-3-phosphate + phosphate [RHEA:34075]
Member: phosphate acyltransferase (EC 2.3.1.274). Genes: plsX (KKY_1133, G4R6H0)
  a fatty acyl-[ACP] + phosphate = an acyl phosphate + holo-[ACP] [RHEA:42292]
